AGORA2 Rodentibacter pneumotropicus DSM 21403: Fructose and mannose metabolism
Organism: Rodentibacter pneumotropicus DSM 21403
7 reactions and 8 genes.

- D-Fructose 1-phosphate <=> Dihydroxyacetone phosphate + D-Glyceraldehyde in the cytosol. D-Fructose 1-Phosphate D-Glyceraldehyde-3-Phosphate-Lyase (EC 4.1.2.13), encoded by A3GE_RS0105630.
- L-Fuculose 1-phosphate <=> Dihydroxyacetone phosphate + (S)-lactaldehyde in the cytosol. L-fuculose 1-phosphate aldolase (EC 4.1.2.17), encoded by A3GE_RS0101345.
- L-fucose <=> L-fuculose in the cytosol. L-fucose isomerase (EC 5.3.1.25), encoded by A3GE_RS0101360.
- ATP + L-fuculose => ADP + L-Fuculose 1-phosphate + H+ in the cytosol. L-fuculokinase (EC 2.7.1.51), encoded by A3GE_RS0101355.
- D-Mannose 6-phosphate <=> D-Fructose 6-phosphate in the cytosol. Mannose-6-Phosphate Isomerase (EC 5.3.1.8), encoded by A3GE_RS0107735 or A3GE_RS0106590.
- D-glucose <=> D-Fructose in the cytosol. xylose isomerase (EC 5.3.1.5), encoded by A3GE_RS0105250.
- ATP + D-Fructose => ADP + D-Fructose 6-phosphate + H+ in the cytosol. Hexokinase (D-Fructose:ATP) (EC 2.7.1.1, 2.7.1.4), encoded by A3GE_RS0104135.